Organism: Salipiger abyssi JLT2014, genome GCF_001975705.1 (Alphaproteobacteria); 15 of 15 orthologous groups of one pathway present.

- NuoB, NADH:ubiquinone oxidoreductase 20 kD subunit (chain B) or related Fe-S oxidoreductase (COG0377; EC 7.1.1.2): Ga0080574_RS22955 (WP_198039762.1, 177 aa)
  a ubiquinone + NADH + 5 H(+)(in) = a ubiquinol + NAD(+) + 4 H(+)(out)
- NuoD, NADH:ubiquinone oxidoreductase 49 kD subunit (chain D) (COG0649; EC 7.1.1.2): Ga0080574_RS22945 (WP_076705095.1, 410 aa)
  a ubiquinone + NADH + 5 H(+)(in) = a ubiquinol + NAD(+) + 4 H(+)(out)
- NuoK, NADH:ubiquinone oxidoreductase subunit 11 or 4L (chain K) (COG0713; EC 7.1.1.2): Ga0080574_RS22855 (WP_008884673.1, 101 aa)
  a ubiquinone + NADH + 5 H(+)(in) = a ubiquinol + NAD(+) + 4 H(+)(out)
- NuoA, NADH:ubiquinone oxidoreductase subunit 3 (chain A) (COG0838; EC 7.1.1.2): Ga0080574_RS22960 (WP_076705101.1, 121 aa)
  a ubiquinone + NADH + 5 H(+)(in) = a ubiquinol + NAD(+) + 4 H(+)(out)
- NuoJ, NADH:ubiquinone oxidoreductase subunit 6 (chain J) (COG0839; EC 7.1.1.2): Ga0080574_RS22865 (WP_076705067.1, 200 aa)
  a ubiquinone + NADH + 5 H(+)(in) = a ubiquinol + NAD(+) + 4 H(+)(out)
- NuoC, NADH:ubiquinone oxidoreductase 27 kD subunit (chain C) (COG0852; EC 7.1.1.2): Ga0080574_RS22950 (WP_076705097.1, 201 aa)
  a ubiquinone + NADH + 5 H(+)(in) = a ubiquinol + NAD(+) + 4 H(+)(out)
- NuoH, NADH:ubiquinone oxidoreductase subunit 1 (chain H) (COG1005; EC 7.1.1.2): Ga0080574_RS22880 (WP_076705073.1, 345 aa)
  a ubiquinone + NADH + 5 H(+)(in) = a ubiquinol + NAD(+) + 4 H(+)(out)
- NuoN, NADH:ubiquinone oxidoreductase subunit 2 (chain N) (COG1007; EC 7.1.1.2): Ga0080574_RS22840 (WP_076705059.1, 480 aa)
  a ubiquinone + NADH + 5 H(+)(in) = a ubiquinol + NAD(+) + 4 H(+)(out)
- NuoM, NADH:ubiquinone oxidoreductase subunit 4 (chain M) (COG1008; EC 7.1.1.2): Ga0080574_RS22845 (WP_076705061.1, 516 aa)
  a ubiquinone + NADH + 5 H(+)(in) = a ubiquinol + NAD(+) + 4 H(+)(out)
- NuoL, Membrane H+-translocase/NADH:ubiquinone oxidoreductase subunit 5 (chain L)/Multisubunit Na+/H+ antiporter, MnhA subunit (COG1009; EC 7.1.1.2): Ga0080574_RS15235 (WP_076701246.1, 960 aa), Ga0080574_RS22850 (WP_076705063.1, 723 aa)
  a ubiquinone + NADH + 5 H(+)(in) = a ubiquinol + NAD(+) + 4 H(+)(out)
- NuoG, NADH dehydrogenase/NADH:ubiquinone oxidoreductase 75 kD subunit (chain G) (COG1034; EC 7.1.1.2): Ga0080574_RS22890 (WP_076705075.1, 673 aa)
  a ubiquinone + NADH + 5 H(+)(in) = a ubiquinol + NAD(+) + 4 H(+)(out)
- NuoI, Formate hydrogenlyase subunit 6/NADH:ubiquinone oxidoreductase 23 kD subunit (chain I) (COG1143; EC 7.1.1.2): Ga0080574_RS22875 (WP_076705071.1, 164 aa)
  a ubiquinone + NADH + 5 H(+)(in) = a ubiquinol + NAD(+) + 4 H(+)(out)
- NuoF, NADH:ubiquinone oxidoreductase, NADH-binding 51 kD subunit (chain F) (COG1894; EC 7.1.1.2): Ga0080574_RS15220 (WP_076701237.1, 506 aa), Ga0080574_RS22920 (WP_076705087.1, 431 aa)
  a ubiquinone + NADH + 5 H(+)(in) = a ubiquinol + NAD(+) + 4 H(+)(out)
- NuoE, NADH:ubiquinone oxidoreductase 24 kD subunit (chain E) (COG1905; EC 7.1.1.2): Ga0080574_RS15225 (WP_076701240.1, 155 aa), Ga0080574_RS22935 (WP_076705093.1, 384 aa)
  a ubiquinone + NADH + 5 H(+)(in) = a ubiquinol + NAD(+) + 4 H(+)(out)
- NDUFA12, NADH:ubiquinone oxidoreductase NDUFA12 subunit (Leigh syndrome) (COG3761): Ga0080574_RS04980 (WP_076695701.1, 127 aa)

Pathway or system: NADH dehydrogenase.
